Serine biosynthesis in Capillimicrobium parvum 0166 1

Genome GCF_021172045.1 (Actinomycetota); 4 of 4 orthologous groups present.

- SerA, Phosphoglycerate dehydrogenase (COG0111; EC 1.1.1.95): DSM104329_RS00205 (WP_259313373.1, 359 aa), DSM104329_RS00235 (WP_259313379.1, 318 aa), DSM104329_RS13350 (WP_259315937.1, 520 aa)
- SerC, Phosphoserine aminotransferase (COG1932; EC 2.6.1.52): DSM104329_RS13345 (WP_259315936.1, 372 aa)
- SerB, Phosphoserine phosphatase (COG0560; EC 3.1.3.3): DSM104329_RS07070 (WP_259314697.1, 248 aa)
- GlyA, Glycine/serine hydroxymethyltransferase (COG0112; EC 2.1.2.1): DSM104329_RS07150 (WP_259316190.1, 417 aa), DSM104329_RS18175 (WP_259316233.1, 425 aa)
